UDP-N-acetyl-D-glucosamine biosynthesis II

Organism: Eutrema salsugineum
Source: EsalsugineumCyc enzyme list, placed on PMN pathways by enzyme name (computationally predicted pathway/genome database)

Steps:
1. D-glucopyranose + ATP => D-glucopyranose 6-phosphate + ADP + H+ (EC 2.7.1.1, 2.7.1.2; GLUCOKIN-RXN)
   enzyme: glucokinase, encoded by THHALV10027262M.G
   enzyme: hexokinase, encoded by THHALV10020562M.G, THHALV10025101M.G, THHALV10025004M.G, THHALV10011415M.G, THHALV10011426M.G, THHALV10001968M.G
2. α-D-glucose 6-phosphate <=> β-D-fructofuranose 6-phosphate (EC 5.3.1.9; PGLUCISOM-RXN)
   enzyme: glucose-6-phosphate isomerase, encoded by THHALV10024695M.G, THHALV10003173M.G
3. L-glutamine + β-D-fructofuranose 6-phosphate <=> L-glutamate + D-glucosamine 6-phosphate (EC 2.6.1.16; L-GLN-FRUCT-6-P-AMINOTRANS-RXN)
   no enzyme is linked to this step in the database
4. D-glucosamine 6-phosphate + acetyl-CoA => N-acetyl-D-glucosamine 6-phosphate + H+ + coenzyme A (EC 2.3.1.4; GLUCOSAMINEPNACETYLTRANS-RXN)
   enzyme: glucosamine-6-phosphate acetyltransferase, encoded by THHALV10014892M.G
5. N-acetyl-D-glucosamine 6-phosphate => N-acetyl-α-D-glucosamine 1-phosphate (EC 5.4.2.3; PHOSACETYLGLUCOSAMINEMUT-RXN)
   enzyme: phosphoacetylglucosamine mutase, encoded by THHALV10013080M.G
6. UTP + N-acetyl-α-D-glucosamine 1-phosphate + H+ => UDP-N-acetyl-α-D-glucosamine + diphosphate (EC 2.7.7.23; NAG1P-URIDYLTRANS-RXN)
   enzyme: N-acetylglucosamine-1-phosphate uridyltransferase, encoded by THHALV10007394M.G, THHALV10016553M.G

Genes (13): THHALV10027262M.G, THHALV10020562M.G, THHALV10025101M.G, THHALV10025004M.G, THHALV10011415M.G, THHALV10011426M.G, THHALV10001968M.G, THHALV10024695M.G, THHALV10003173M.G, THHALV10014892M.G, THHALV10013080M.G, THHALV10007394M.G, THHALV10016553M.G

Identifier: UDPNACETYLGALSYN-PWY
Synonyms: UDP-N-acetylgalactosamine biosynthesis; hexosamine biosynthetic pathway
Pathway class: UDP-N-acetyl-D-glucosamine Biosynthesis
Evidence in the reference record: computational

Summary (from the reference record of this pathway):
General Information: UDP-N-acetyl-α-D-glucosamine (UDP-GlcNAc) plays an important role in protein and lipid glycosylation in eukaryotes. The glycans on cell surface glycoproteins are instrumental for cell-cell or cell-matrix interactions, although their exact function is poorly understood [PMID 8278542]. Asn (N)-linked glycans (N-glycans) are components of most membrane-associated and secreted proteins in eukaryotic cells. N-glycans are assembled by the initial step of the transfer of a synthesized dolichol-linked oligosaccharide precursor en bloc to a nascent polypeptide chain in the endoplasmic reticulum (see dolichyl-diphosphooligosaccharide biosynthesis) [PMID 17138701]. UDP-GlcNAc also involves the generation of glycosylphosphatidylinositol linkers for anchoring a variety of cell surface molecules to the plasma membrane. Glycosylphosphatidylinositol assembly initiates with the transfer of GlcNAc from UDP-GlcNAc to an L-1-phosphatidyl-inositol (see reaction an L-1-phosphatidyl-inositol + UDP-N-acetyl-α-D-glucosamine = a 6-(N-acetyl-α-D-glucosaminyl)-1-phosphatidyl-1D-myo-inositol + UDP + H+) [PMID 15772281], which is catalyzed by O-linked N-acetylglucosamine transferases (OGTs). OGT activity is required during gametogenesis and embryogenesis [PMID 12136030]. Generation of UDP-GlcNAc is possible by both de novo synthesis (this pathway) and salvage pathways, and the respective enzymes have been identified. In Arabidopsis, enzymes have been predicted to catalyze all the steps of this pathway, but their catalytic activities remain to be ascertained.
